One subsystem of EMBL GEMs Intrasporangium chromatireducens Q5 1, a genome-scale metabolic model of Intrasporangium chromatireducens Q5 1: 3 reactions and 1 gene.
The model file names no subsystems; reactions are grouped by the subsystem or pathway that their identifiers have in BiGG, VMH, KEGG or MetaCyc, so a group may be only a fragment of its pathway.

- FMN + H+ + NADPH → NADP+ + Flavin mononucleotide reduced in the cytosol. FMN reductase  NADPH dependent, no gene assigned.
- 4 H+ [cytosol] + 0.5 O2 [cytosol] + Menaquinol 7 [cytosol] → H2O [cytosol] + 4 H+ [extracellular space] + Menaquinone 7 [cytosol]. Menauinol oxidase  72 protons, no gene assigned.
- H+ + NADH + Menaquinone 7 → NAD+ + Menaquinol 7 in the cytosol. NADH dehydrogenase  Menaquinone 7  no proton, encoded by WP_051518919.1.

Subsystem: Membrane bioenergetics